Organism: Chelonobacter oris. Proteins placed by automatic annotation (unreviewed entries).

Member: apolipoprotein N-acyltransferase (EC 2.3.1.269). Genes: lnt (OA57_00850, A0A0A3AW94)
  N-terminal S-1,2-diacyl-sn-glyceryl-L-cysteinyl-[lipoprotein] + a glycerophospholipid = N-acyl-S-1,2-diacyl-sn-glyceryl-L-cysteinyl-[lipoprotein] + a 2-acyl-sn-glycero-3-phospholipid + H(+) [RHEA:48228]

Pathway: lipoprotein biosynthesis (N-acyl transfer) (protein modification) in Chelonobacter oris.
